# Chlorocyclohexane and chlorobenzene degradation - Acetobacter senegalensis
KEGG pathway asz00361
Organism: Acetobacter senegalensis (Prokaryotes > Bacteria > Alphaproteobacteria > Acetobacter)
The steps and any description are KEGG's general ones. This genome's genes are matched to them by orthology.
Class: Metabolism > Xenobiotics biodegradation and metabolism

Reactions
* 2,5-Dichloro-carboxymethylenebut-2-en-4-olide => 2,5-Dichloro-4-oxohex-2-enedioate. 2,5-Dichloro-carboxymethylenebut-2-en-4-olide + H2O <=> 2,5-Dichloro-4-oxohex-2-enedioate (R06835, EC 3.1.1.45). Catalysed by carboxymethylenebutenolidase: clcD (ASN_459).
* cis-2-Chloro-4-carboxymethylenebut-2-en-1,4-olide => 2-Chloromaleylacetate. cis-2-Chloro-4-carboxymethylenebut-2-en-1,4-olide + H2O <=> 2-Chloromaleylacetate (R05511, EC 3.1.1.45). Catalysed by carboxymethylenebutenolidase: clcD.
* trans-4-Carboxymethylenebut-2-en-4-olide => 2-Maleylacetate. trans-4-Carboxymethylenebut-2-en-4-olide + H2O <=> 2-Maleylacetate (R06838, EC 3.1.1.45). Catalysed by carboxymethylenebutenolidase: clcD.
* cis-4-Carboxymethylenebut-2-en-4-olide => 2-Maleylacetate. cis-4-Carboxymethylenebut-2-en-4-olide + H2O <=> 2-Maleylacetate (R03893, EC 3.1.1.45). Catalysed by carboxymethylenebutenolidase: clcD.
* Protoanemonin => cis-Acetylacrylate. Protoanemonin + H2O <=> cis-Acetylacrylate (R05510, EC 3.1.1.45). Catalysed by carboxymethylenebutenolidase: clcD.
* 2,3,5-Trichlorodienelactone => 2,3,5-Trichloromaleylacetate. 2,3,5-Trichlorodienelactone + H2O <=> 2,3,5-Trichloromaleylacetate (R09136, EC 3.1.1.45). Catalysed by carboxymethylenebutenolidase: clcD.
